One subsystem of YL32 (AGStecher/OMM12-Resource), a genome-scale metabolic model of Enterocloster clostridioformis: 3 reactions and 2 genes.

reaction | equation | compartment | EC | gene rule | PMID
dTTP:alpha-D-glucose-1-phosphate thymidylyltransferase | Glucose-1-phosphate + TTP ⇌ PPi + dTDPglucose | cytosol | 2.7.7.24 | QQQ98672_1 | -
dTDPglucose 4,6-hydro-lyase | dTDPglucose → H2O + dTDP-4-oxo-6-deoxy-D-glucose | cytosol | 4.2.1.46 | QQQ98673_1 | -
dTDP-4-dehydro-6-deoxy-D-glucose 3,5-epimerase | dTDP-4-oxo-6-deoxy-D-glucose ⇌ dTDP-4-oxo-L-rhamnose | cytosol | 5.1.3.13 | - | -

Genes: QQQ98672_1, QQQ98673_1

Subsystem: dTDP-4-O-demethyl-beta-L-noviose biosynthesis